One subsystem of EMBL GEMs Agrobacterium albertimagni AOL15, a genome-scale metabolic model of Agrobacterium albertimagni AOL15: 34 reactions and 16 genes.
The model file names no subsystems; reactions are grouped by the subsystem or pathway that their identifiers have in BiGG, VMH, KEGG or MetaCyc, so a group may be only a fragment of its pathway.

reaction | equation | compartment | EC | gene rule | PMID
3-deoxy -D-manno-octulosonic -acid 8-phosphate synthase | D-Arabinose 5-phosphate + H2O + Phosphoenolpyruvate → 3-Deoxy-D-manno-octulosonate 8-phosphate + Phosphate | cytosol | 2.5.1.55 | WP_006728408.1 | -
3-deoxy-manno-octulosonate-8-phosphatase | H2O + 3-Deoxy-D-manno-octulosonate 8-phosphate → 3-Deoxy-D-manno-2-octulosonate + Phosphate | cytosol | 3.1.3.45 | - | -
3-deoxy-manno-octulosonate cytidylyltransferase | CTP + 3-Deoxy-D-manno-2-octulosonate → CMP-3-deoxy-D-manno-octulosonate + Diphosphate | cytosol | 2.7.7.38 | WP_040299662.1 | -
3-deoxy-D-manno-octulosonic acid transferase | CMP-3-deoxy-D-manno-octulosonate + 2,3,2'3'-Tetrakis(beta-hydroxymyristoyl)-D-glucosaminyl-1,6-beta-D-glucosamine 1,4'-bisphosphate → CMP + H+ + KDO-lipid IV(A) | cytosol | 2.4.99.12 | WP_006726615.1 | -
3-deoxy-D-manno-octulosonic acid transferase | CMP-3-deoxy-D-manno-octulosonate + KDO-lipid IV(A) → CMP + H+ + KDO(2)-lipid IV(A) | cytosol | 2.4.99.13 | WP_006726615.1 | -
Endotoxin Synthesis (lauroyl transferase) | Dodecanoyl-ACP (n-C12:0ACP) + KDO(2)-lipid IV(A) → Acyl carrier protein + KDO(2)-lipid IV(A) with laurate | cytosol | 2.3.1.241 | WP_006726182.1 | -
UDP-N-acetylglucosamine acyltransferase | (R)-3-Hydroxytetradecanoyl-[acyl-carrier protein] + UDP-N-acetyl-D-glucosamine ⇌ Acyl carrier protein + UDP-3-O-(3-hydroxytetradecanoyl)-N-acetylglucosamine | cytosol | 2.3.1.129 | WP_006728454.1 or (WP_006727438.1 and WP_006728454.1) | -
UDP-3-O-acetylglucosamine deacetylase | H2O + UDP-3-O-(3-hydroxytetradecanoyl)-N-acetylglucosamine → Acetate + UDP-3-O-(3-hydroxytetradecanoyl)-D-glucosamine | cytosol | 3.5.1.108 | WP_006725947.1 | -
UDP-3-O-(3-hydroxymyristoyl)glucosamine acyltransferase | (R)-3-Hydroxytetradecanoyl-[acyl-carrier protein] + UDP-3-O-(3-hydroxytetradecanoyl)-D-glucosamine → Acyl carrier protein + H+ + UDP-2,3-bis(3-hydroxytetradecanoyl)glucosamine | cytosol | 2.3.1.191 | WP_006728456.1 | -
Lipid A disaccaride synthase | 2,3-Bis(3-hydroxytetradecanoyl)-beta-D-glucosaminyl 1-phosphate + UDP-2,3-bis(3-hydroxytetradecanoyl)glucosamine → H+ + Lipid A Disaccharide + UDP | cytosol | 2.4.1.182 | WP_006728452.1 | -
Tetraacyldisaccharide 4'kinase | ATP + Lipid A Disaccharide → ADP + H+ + 2,3,2'3'-Tetrakis(beta-hydroxymyristoyl)-D-glucosaminyl-1,6-beta-D-glucosamine 1,4'-bisphosphate | cytosol | 2.7.1.130 | WP_006726617.1 | -
UDP-sugar hydrolase | H2O + UDP-2,3-bis(3-hydroxytetradecanoyl)glucosamine → 2 H+ + 2,3-Bis(3-hydroxytetradecanoyl)-beta-D-glucosaminyl 1-phosphate + UMP | cytosol | 3.6.1.54 | WP_006726085.1 | -
Endotoxin Synthesis (myristoyl transferase) | KDO(2)-lipid IV(A) with laurate + Myristoyl-ACP (n-C14:0ACP) → Acyl carrier protein + KDO(2)-lipid (A) | cytosol | 2.3.1.243 | - | -
Heptosyltransferase I (LPS core synthesis) | ADP-L-glycero-D-manno-heptose + KDO(2)-lipid (A) → ADP + H+ + Heptosyl-kdo2-lipidA | cytosol | 2.4 | - | -
Heptosyltransferase II (LPS core synthesis) | ADP-L-glycero-D-manno-heptose + Heptosyl-kdo2-lipidA → ADP + H+ + Heptosyl-heptosyl-kdo2-lipidA | cytosol | 2 | - | -
Glucosyltransferase (LPS core synthesis) (glucosyl-(1->4Hep1)-heptosyl-(1->3)-heptosyl-(1->5)-kdo2-lipidA) | Heptosyl-heptosyl-kdo2-lipidA + UDPglucose → H+ + UDP + Glucosyl-heptosyl-heptosyl-kdo2-lipidA | cytosol | - | - | -
Heptosyltransferase (LPS core synthesis) (heptosyl-(1->3Hep2)-glucosyl-(1->4Hep1)-heptosyl-(1->3)-heptosyl-(1->5)-kdo2-lipidA) | ADP-L-glycero-D-manno-heptose + Glucosyl-heptosyl-heptosyl-kdo2-lipidA → ADP + H+ + Heptosyl-glucosyl-heptosyl-heptosyl-kdo2-lipidA | cytosol | - | - | -
Geobacter metallireucens modelified lipid A transport via ABC system (periplasm) | ATP [cytosol] + H2O [cytosol] + Heptosyl-glucosyl-heptosyl-heptosyl-kdo2-lipidA [cytosol] → ADP [cytosol] + H+ [cytosol] + Phosphate [cytosol] + Heptosyl-glucosyl-heptosyl-heptosyl-kdo2-lipidA [periplasm] | several | - | WP_040299577.1 | -
4-amino-4-deoxy-L-arabinotransferase (LPS lipid A modification, periplasmic face of membrane)) | Undecaprenyl phosphate-4-amino-4-deoxy-L-arabinose + Heptosyl-glucosyl-heptosyl-heptosyl-kdo2-lipidA → Undecaprenyl phosphate + 4-Amino-4-deoxy-L-arabinose modified core oligosaccharide lipid A (G. metallireducens, variant 1) | periplasm | - | - | -
G. metallireducens core lipid A transport via ABC system (periplasm to extracellular) | ATP [cytosol] + H2O [cytosol] + 4-Amino-4-deoxy-L-arabinose modified core oligosaccharide lipid A (G. metallireducens, variant 1) [periplasm] → ADP [cytosol] + H+ [cytosol] + Phosphate [cytosol] + 4-Amino-4-deoxy-L-arabinose modified core oligosaccharide lipid A (G. metallireducens, variant 1) [extracellular space] | several | - | - | -
Undecaprenyl phosphate transport (cytoplasm to periplasm) | Undecaprenyl phosphate [periplasm] → Undecaprenyl phosphate [cytosol] | several | - | - | -
Lipid A transport via ABC system (periplasm) | ATP [cytosol] + H2O [cytosol] + KDO(2)-lipid (A) [cytosol] → ADP [cytosol] + H+ [cytosol] + Phosphate [cytosol] + KDO(2)-lipid (A) [periplasm] | several | - | WP_040299577.1 | -
Phosphoethanolamine transferase (c-C16:1) | KDO(2)-lipid (A) + Phosphatidylethanolamine (dihexadec-9enoyl, n-C16:1) → 1,2-Diacyl-sn-glycerol (dihexadec-9-enoyl, n-C16:1) + Phosphoethanolamine KDO(2)-lipid (A) | periplasm | - | WP_006726535.1 | -
Phosphoethanolamine lipid A transport via ABC system (periplasm to extracellular) | ATP [cytosol] + H2O [cytosol] + Phosphoethanolamine KDO(2)-lipid (A) [periplasm] → ADP [cytosol] + H+ [cytosol] + Phosphate [cytosol] + Phosphoethanolamine KDO(2)-lipid (A) [extracellular space] | several | - | - | -
Phosphoethanolamine lipid A transport via vector (periplasm to extracellular) | Phosphoethanolamine KDO(2)-lipid (A) [periplasm] → Phosphoethanolamine KDO(2)-lipid (A) [extracellular space] | several | - | - | -
Phosphoethanolamine transferase (c-C16:1) | KDO(2)-lipid (A) + Phosphatidylethanolamine (dioctadec-11-enoyl, n-C18:1) → 1,2-Diacyl-sn-glycerol (dioctadec-11-enoyl, n-C18:1) + Phosphoethanolamine KDO(2)-lipid (A) | periplasm | - | WP_006726535.1 | -
Sedoheptulose 7-phosphate isomerase | Sedoheptulose 7-phosphate → D-Glycero-D-manno-heptose 7-phosphate | cytosol | 5.3.1.28 | WP_006724753.1 | -
D-glycero-D-manno-heptose 7-phosphate kinase | ATP + D-Glycero-D-manno-heptose 7-phosphate → ADP + D-Glycero-D-manno-heptose 1,7-bisphosphate + H+ | cytosol | - | WP_006728241.1 | -
D-glycero-D-manno-heptose 1,7-bisphosphate phosphatase | D-Glycero-D-manno-heptose 1,7-bisphosphate + H2O → D-Glycero-D-manno-heptose 1-phosphate + Phosphate | cytosol | - | WP_006726616.1 | -
D-glycero-D-manno-hepose 1-phosphate adenyltransferase | ATP + D-Glycero-D-manno-heptose 1-phosphate + H+ → ADP-D-glycero-D-manno-heptose + Diphosphate | cytosol | 2.7.7.70 | WP_006728241.1 | -
ADP-D-glycero-D-manno-heptose epimerase | ADP-D-glycero-D-manno-heptose → ADP-L-glycero-D-manno-heptose | cytosol | 5.1.3.20 | - | -
UDP-glucuronate C-4'' decarboxylase | NAD+ + UDP-D-glucuronate → CO2 + NADH + UDP-4-keto-pyranose | cytosol | 1.1.1.305 | - | -
UDP-4''-ketopentose:UDP-4-amino-4-deoxy-L-arabinose aminotransferase | L-Glutamate + UDP-4-keto-pyranose ⇌ 2-Oxoglutarate + Uridine 5''-diphospho-{beta}-4-deoxy-4-amino-L-arabinose | cytosol | 2.6.1.87 | - | -
Transport (cytoplasm to periplasm) | Undecaprenyl phosphate-4-amino-4-deoxy-L-arabinose [cytosol] → Undecaprenyl phosphate-4-amino-4-deoxy-L-arabinose [periplasm] | several | - | - | -

Subsystem: Lipopolysaccharide Biosynthesis / Recycling